Serine biosynthesis in Salinilacihabitans rarus AD-4

Genome GCF_024296665.1 (Euryarchaeota); 3 of 4 orthologous groups present.

- SerA, Phosphoglycerate dehydrogenase (COG0111; EC 1.1.1.95): NKG98_RS01080 (WP_254767899.1, 323 aa), NKG98_RS02215 (WP_254768113.1, 320 aa), NKG98_RS12180 (WP_254766191.1, 527 aa), NKG98_RS14320 (WP_254766591.1, 307 aa)
  (2R)-3-phosphoglycerate + NAD(+) = 3-phosphooxypyruvate + NADH + H(+)
- SerB, Phosphoserine phosphatase (COG0560; EC 3.1.3.3): NKG98_RS12170 (WP_254766189.1, 214 aa)
  (1) O-phospho-L-serine + H2O = L-serine + phosphate. (2) O-phospho-D-serine + H2O = D-serine + phosphate
- GlyA, Glycine/serine hydroxymethyltransferase (COG0112; EC 2.1.2.1): NKG98_RS03965 (WP_254768370.1, 415 aa)
  (6R)-5,10-methylene-5,6,7,8-tetrahydrofolate + glycine + H2O = (6S)-5,6,7,8-tetrahydrofolate + L-serine
Not found in this genome: SerC (COG1932)
